# Lipid metabolism > glycerolipid biosynthesis > phosphatidylethanolamine > lyso-phosphatidylethanolamine acyltransferase (LPEAT)

Organism: Lotus japonicus
Source: MapMan bin assignment (PLAZA 5.0)

Genes assigned to this bin (3):
- Lj1g0003038
- Lj3g0010840
- Lj5g0022337

Identifier: 5.2.4.4
Parent bin: Lipid metabolism > glycerolipid biosynthesis > phosphatidylethanolamine
